L-lysine biosynthesis via DAP pathway in Afipia carboxidovorans OM5

Class: Amino-acid biosynthesis. Proteins placed by automatic annotation (unreviewed entries).

Sub-pathway: (S)-tetrahydrodipicolinate from L-aspartate
Step 1 of 4: aspartate kinase (EC 2.7.2.4). Genes: OCA5_c04150 (B6JA03)
  L-aspartate + ATP = 4-phospho-L-aspartate + ADP [RHEA:23776]
Step 2 of 4: aspartate-semialdehyde dehydrogenase (EC 1.2.1.11). Genes: asd (OCA5_c02410, B6JAR5)
  L-aspartate 4-semialdehyde + phosphate + NADP(+) = 4-phospho-L-aspartate + NADPH + H(+) [RHEA:24284]

Sub-pathway: L-lysine from DL-2,6-diaminopimelate
Step 1 of 1: diaminopimelate decarboxylase (EC 4.1.1.20). Genes: lysA (OCA5_c31900, B6JDJ0)
  meso-2,6-diaminopimelate + H(+) = L-lysine + CO2 [RHEA:15101]
